Taurine and hypotaurine metabolism - Flavobacterium faecale
KEGG pathway ffa00430
Organism: Flavobacterium faecale (Prokaryotes > Bacteria > Bacteroidota > Flavobacterium)
Genes are placed on KEGG's reference pathway by orthology. The organism may not use every step.
Class: Metabolism > Metabolism of other amino acids

[Phosphate acetyltransferase-acetate kinase pathway, acetyl-CoA => acetate (module M00579, complete in this genome)]
Step 1: Acetyl-CoA <=> Acetyl phosphate. Acetyl-CoA + Orthophosphate <=> CoA + Acetyl phosphate (R00230, EC 2.3.1.8). Catalysed by phosphate acetyltransferase: FFWV33_16165.
Step 2: Acetyl phosphate <=> Acetate. ATP + Acetate <=> ADP + Acetyl phosphate (R00315, EC 2.7.2.1). Catalysed by acetate kinase: FFWV33_16160.

[Further reactions]
Taurine => 5-L-Glutamyl-taurine. (5-L-Glutamyl)-peptide + Taurine <=> Peptide + 5-L-Glutamyl-taurine (R01687, EC 2.3.2.2). Catalysed by gamma-glutamyltranspeptidase / glutathione hydrolase: FFWV33_13220, FFWV33_13225.
L-Alanine <=> Pyruvate. L-Alanine + NAD+ + H2O <=> Pyruvate + Ammonia + NADH + H+ (R00396, EC 1.4.1.1). Catalysed by alanine dehydrogenase: FFWV33_13650, FFWV33_13675.

[Modules complete in this genome]
Phosphate acetyltransferase-acetate kinase pathway, acetyl-CoA => acetate (M00579)
